L-methionine biosynthesis via de novo pathway in Monopterus albus

Class: Amino-acid biosynthesis. Proteins placed by automatic annotation (unreviewed entries).

Sub-pathway: L-methionine from L-homocysteine (MetH route)
Step 1 of 1: methionine synthase (EC 2.1.1.13). Genes: ENSMALG00000009621.1 (A0A3Q3JA11)
  (6S)-5-methyl-5,6,7,8-tetrahydrofolate + L-homocysteine = (6S)-5,6,7,8-tetrahydrofolate + L-methionine [RHEA:11172]

Not placed at a step:
Other members. Genes: ENSMALG00000002716.1 (A0A3Q3IH14), ENSMALG00000016848.1 (A0A3Q3JU33), ENSMALG00000019146.1 (A0A3Q3KDT8)
